# LOC104823367 targets

Organism: Tarenaya hassleriana
Source: PlantRegMap
Method: promoter motif matches that lie in conserved elements or pass the FunTFBS conservation filter

Targets with a functional binding site (FunTFBS) (55):
LOC104809392, LOC104812694, LOC104805415, TRNAS-GCU, LOC104802274, LOC104811961, LOC104801219, LOC104808384, LOC104820391, LOC104823582, LOC104805887, LOC104814271, LOC104827252, LOC104827575, LOC104816322, LOC104815381, LOC104814425, LOC104807677, LOC104802804, LOC104811960, LOC104826161, LOC104801653, LOC104818978, LOC104825978, LOC104822266,
LOC104825159, LOC104805533, LOC104823730, LOC104820311, LOC104809157, LOC104822429, LOC104809024, LOC104802359, LOC104816373, LOC104801075, LOC104821598, LOC104823611, LOC104825977, LOC104814579, LOC104824393, LOC104814532, LOC104822889, LOC104810413, LOC104802241, LOC104810758, LOC104807560, LOC104820314, LOC104825035, LOC104801065, LOC104803899,
LOC104823046, LOC104823064, LOC104810767, LOC104806999, LOC104813883

Targets with a motif in a conserved element (241):
LOC104814090, LOC104823786, LOC104814268, LOC104803387, LOC104812942, LOC104805742, LOC104800065, LOC104823677, LOC104801079, LOC104801409, LOC104819679, LOC104820775, LOC104826041, LOC104814980, LOC104823324, LOC104804811, LOC104801613, LOC104826572, LOC104823692, LOC104823893, LOC104805949, LOC104810155, LOC104807962, LOC104822804, LOC104820150,
LOC104824995, LOC104805147, LOC104825662, LOC104805058, LOC104800315, LOC104802873, LOC104804636, LOC104815696, LOC104811618, LOC104827653, LOC104814704, LOC104818643, LOC104803669, LOC104809251, LOC104818505, LOC104814434, LOC104816842, LOC104827127, LOC104825939, LOC104806203, LOC104800069, LOC104809791, LOC104806946, LOC104824329, LOC104810572,
LOC104820981, LOC104821678, LOC104806864, LOC104821275, LOC104810508, LOC104812845, LOC104810464, LOC104810454, LOC104826571, LOC104804554, LOC104803585, LOC104819766, LOC104807028, LOC104825629, LOC104817853, LOC104819855, LOC104820978, LOC104809796, LOC104798369, LOC104798741, LOC104798953, LOC104824375, LOC104817282, LOC104824871, LOC104816367,
TRNAA-AGC, LOC104811269, LOC104815871, LOC104813735, LOC104814936, LOC104811521, LOC104819970, LOC104801634, LOC104807241, LOC104825078, LOC104799965, TRNAE-CUC, LOC104818198, LOC104818255, LOC104805648, LOC104819266, LOC104808428, LOC104806195, LOC104824822, LOC104818678, LOC104801034, LOC104827016, LOC104803965, LOC104807629, LOC104804635,
LOC104823297, LOC104825729, LOC104805752, LOC104817402, LOC104826781, LOC104806662, LOC104803901, LOC104816649, LOC104802232, LOC104818493, LOC104827204, LOC104812006, LOC104802806, LOC104819443, LOC104826066, LOC104801638, LOC104824894, LOC104815359, LOC104822324, LOC104802796, LOC104808560, LOC104819801, LOC104799578, LOC104824872, LOC104821028,
LOC104816115, LOC104810346, LOC104823295, LOC104823542, LOC104823810, LOC104808192, LOC104801689, LOC104824571, TRNAS-CGA, LOC104808888, LOC104807810, LOC104810321, LOC104820918, LOC104827155, LOC104824948, LOC104823151, LOC104820190, LOC104819302, LOC104827018, LOC104816378, LOC104810857, LOC104802444, LOC104823219, LOC104820954, LOC104805697,
LOC104812141, LOC104814437, LOC104811759, LOC104798688, LOC104809033, LOC104807020, LOC104814505, LOC104826313, LOC104801636, LOC104807812, LOC104827203, LOC104820080, LOC104821325, LOC104809571, LOC104808023, LOC104822595, LOC104798675, LOC104803312, LOC104812225, LOC104816666, LOC104821152, LOC104820867, LOC104815410, LOC104802529, LOC104815870,
LOC104810078, LOC104808728, LOC104813559, LOC104821245, LOC104799751, LOC104821680, LOC104827336, LOC104811708, LOC104801522, LOC104798522, LOC104801019, LOC104802959, LOC104811751, LOC104824311, LOC104816195, LOC104819817, LOC104824159, LOC104813253, LOC104822644, LOC104812807, LOC104807684, LOC104810344, LOC104810302, LOC104804821, LOC104801159,
LOC104815384, LOC104805625, LOC104806828, LOC104811977, LOC104809034, LOC104802639, LOC104801700, LOC104824554, LOC104798618, LOC104806367, LOC104816071, LOC104812889, LOC104825060, LOC104801337, LOC104802372, LOC104818055, LOC104799162, LOC104803166, LOC104806700, LOC104814937, LOC104809669, LOC104804146, LOC104827432, LOC104817496, LOC104820917,
TRNAS-UGA, LOC104802522, LOC104824545, LOC104802002, LOC104812842, LOC104825083, LOC104803140, LOC104798512, LOC104819509, LOC104822893, LOC104809421, LOC104822614, LOC104806204, LOC104811932, LOC104807894, LOC104816422

Product: dehydration-responsive element-binding protein 2C
